# Exopolysaccharide biosynthesis - Mycolicibacterium pallens
KEGG pathway mpae00543
Organism: Mycolicibacterium pallens (Prokaryotes > Bacteria > Actinomycetota > Mycolicibacterium)
Projected from a reference pathway through KEGG orthologs, so not all of it need apply to this organism.
Class: Metabolism > Glycan biosynthesis and metabolism

Genes
- K0O64_21995: undecaprenyl/decaprenyl-phosphate alpha-N-acetylglucosaminyl 1-phosphate transferase [K02851; EC 2.7.8.33, 2.7.8.35]
- cysE (K0O64_27990): serine O-acetyltransferase [K00640; EC 2.3.1.30]
